MapMan bin: Secondary metabolism > phenolics > flavonoid biosynthesis > isoflavonoids
Species: Punica granatum
Database: MapMan bin assignment (PLAZA 5.0)
Identifier: 9.2.2.9
Parent bin: Secondary metabolism > phenolics > flavonoid biosynthesis
Child terms with annotated genes: Secondary metabolism > phenolics > flavonoid biosynthesis > isoflavonoids > isoflavone synthase (5); Secondary metabolism > phenolics > flavonoid biosynthesis > isoflavonoids > 2-hydroxyisoflavanone dehydratase (1)

Secondary metabolism > phenolics > flavonoid biosynthesis > isoflavonoids > isoflavone synthase (5):
- PGR083G1665
- PGR102G2875
- PGR004G1485
- PGR004G0807
- PGR044G1111

Secondary metabolism > phenolics > flavonoid biosynthesis > isoflavonoids > 2-hydroxyisoflavanone dehydratase (1):
PGR004G2211
